Chorismate biosynthesis in Helicobacter jaachi

Class: Metabolic intermediate biosynthesis. Proteins placed by automatic annotation (unreviewed entries).

Sub-pathway: chorismate from D-erythrose 4-phosphate and phosphoenolpyruvate
Step 2 of 7: 3-dehydroquinate synthase (EC 4.2.3.4). Genes: aroB (LS71_001150, A0A4U8TGI6)
  7-phospho-2-dehydro-3-deoxy-D-arabino-heptonate = 3-dehydroquinate + phosphate [RHEA:21968]
Step 3 of 7: 3-dehydroquinate dehydratase (EC 4.2.1.10). Genes: aroQ (LS71_004020, A0A4U8TDN9)
  3-dehydroquinate = 3-dehydroshikimate + H2O [RHEA:21096]
Step 4 of 7: shikimate dehydrogenase (NADP(+)) (EC 1.1.1.25). Genes: aroE (LS71_000220, A0A4U8TBG5)
  shikimate + NADP(+) = 3-dehydroshikimate + NADPH + H(+) [RHEA:17737]
Step 5 of 7: shikimate kinase (EC 2.7.1.71). Genes: aroK (LS71_001220, A0A4U8TBV7)
  shikimate + ATP = 3-phosphoshikimate + ADP + H(+) [RHEA:13121]
Step 6 of 7: 3-phosphoshikimate 1-carboxyvinyltransferase (EC 2.5.1.19). Genes: aroA (LS71_005100, A0A4U8TCJ1)
  3-phosphoshikimate + phosphoenolpyruvate = 5-O-(1-carboxyvinyl)-3-phosphoshikimate + phosphate [RHEA:21256]
Step 7 of 7: chorismate synthase (EC 4.2.3.5). Genes: aroC (LS71_000700, A0A4U8TBM5)
  5-O-(1-carboxyvinyl)-3-phosphoshikimate = chorismate + phosphate [RHEA:21020]
